Organism: Acer truncatum
Source: MapMan bin assignment (PLAZA 5.0)

Genes assigned to this bin (1):
- Atru.chr2.1514

MapMan bin: Cell cycle organisation > DNA replication > elongation > DNA-tracking platform > PCNA sliding clamp loader complex > component RFC3
Identifier: 13.2.3.4.2.3
Parent bin: Cell cycle organisation > DNA replication > elongation > DNA-tracking platform > PCNA sliding clamp loader complex
